# RNA biosynthesis > transcriptional regulation > transcription factor (TIFY)

Organism: Avicennia marina
Source: MapMan bin assignment (PLAZA 5.0)

Genes assigned to this bin (15):
- MSTRG.4335
- MSTRG.23191
- MSTRG.16253
- MSTRG.8043
- MSTRG.9531
- MSTRG.14778
- MSTRG.7496
- MSTRG.9704
- MSTRG.11522
- MSTRG.467
- MSTRG.25868
- MSTRG.19445
- MSTRG.2141
- MSTRG.13617
- MSTRG.10497

Identifier: 15.5.43
Parent bin: RNA biosynthesis > transcriptional regulation
